WFDC12: predicted functional interactions
Reactome functional interaction network. Organism: Homo sapiens.

- WFDC12 has a predicted functional interaction (classifier score) with PI3 (0.89).